RNA biosynthesis > DNA-dependent RNA polymerase (Pol) complexes > Pol II catalytic components
Allium sativum, MapMan bin assignment (PLAZA 5.0)

Identifier: 15.1.2
Parent bin: RNA biosynthesis > DNA-dependent RNA polymerase (Pol) complexes
Child terms with annotated genes: RNA biosynthesis > DNA-dependent RNA polymerase (Pol) complexes > Pol II catalytic components > subunit 1 (1); RNA biosynthesis > DNA-dependent RNA polymerase (Pol) complexes > Pol II catalytic components > subunit 2 (1)

RNA biosynthesis > DNA-dependent RNA polymerase (Pol) complexes > Pol II catalytic components > subunit 1 (1):
Asa6G02739

RNA biosynthesis > DNA-dependent RNA polymerase (Pol) complexes > Pol II catalytic components > subunit 2 (1):
Asa2G03469
